A KEGG organism pathway
Organism: Microbacterium plantarum (Prokaryotes > Bacteria > Actinomycetota > Microbacterium)
Derived from the reference map by orthology, which does not show that the pathway is active here.
Only part of this genome's gene assignments is listed here.

[Reactions]
4-Methylbenzyl alcohol => p-Tolualdehyde. 4-Methylbenzyl alcohol + NAD+ <=> p-Tolualdehyde + NADH + H+ (R05282, EC 1.1.1.90). Catalysed by aryl-alcohol dehydrogenase: VC184_10960.
2-Methylbenzyl alcohol => 2-Methylbenzaldehyde. 2-Methylbenzyl alcohol + NAD+ <=> 2-Methylbenzaldehyde + NADH + H+ (R05348, EC 1.1.1.90). Catalysed by aryl-alcohol dehydrogenase: VC184_10960.
3-Methylbenzyl alcohol => 3-Methylbenzaldehyde. 3-Methylbenzyl alcohol + NAD+ <=> 3-Methylbenzaldehyde + NADH + H+ (R05347, EC 1.1.1.90). Catalysed by aryl-alcohol dehydrogenase: VC184_10960.
4-Methylcatechol => 2-Hydroxy-5-methyl-cis,cis-muconic semialdehyde. 4-Methylcatechol + Oxygen <=> 2-Hydroxy-5-methyl-cis,cis-muconic semialdehyde (R05295, EC 1.13.11.2). Catalysed by catechol 2,3-dioxygenase: VC184_00875.
2,3-Dihydroxytoluene => 2-Hydroxy-6-keto-2,4-heptadienoate. 2,3-Dihydroxytoluene + Oxygen <=> 2-Hydroxy-6-keto-2,4-heptadienoate (R04089, EC 1.13.11.2). Catalysed by catechol 2,3-dioxygenase: VC184_00875.

Name of this pathway: Xylene degradation - Microbacterium plantarum
KEGG pathway mpln00622
Class: Metabolism > Xenobiotics biodegradation and metabolism
